Organism: Triticum turgidum
Source: MapMan bin assignment (PLAZA 5.0)

Methyltransferase component Nop1/fibrillarin (4):
TRITD6Av1G221640, TRITD6Bv1G222320, TRITD7Av1G252740, TRITD7Bv1G202240

Scaffold component Nop56 (5):
TRITD1Av1G216780, TRITD1Bv1G205330, TRITD2Av1G035520, TRITD2Av1G035530, TRITD2Bv1G045170

Scaffold component Nop58 (3):
TRITD1Bv1G195520, TRITD2Av1G033580, TRITD2Bv1G042400

Component Snu13 (2):
TRITD4Av1G030910, TRITD4Bv1G138540

Auxiliary assembly component NUFIP (2):
TRITD3Av1G208460, TRITD3Bv1G188740

MapMan bin: Protein biosynthesis > ribosome biogenesis > rRNA biosynthesis > post-transcriptional rRNA modification > methylation > C/D small nucleolar ribonucleoprotein (snoRNP) rRNA methylation complex
Identifier: 17.1.1.2.1.5
Parent bin: Protein biosynthesis > ribosome biogenesis > rRNA biosynthesis > post-transcriptional rRNA modification > methylation
Child terms with annotated genes: Protein biosynthesis > ribosome biogenesis > rRNA biosynthesis > post-transcriptional rRNA modification > methylation > C/D small nucleolar ribonucleoprotein (snoRNP) rRNA methylation complex > methyltransferase component Nop1/fibrillarin (4); Protein biosynthesis > ribosome biogenesis > rRNA biosynthesis > post-transcriptional rRNA modification > methylation > C/D small nucleolar ribonucleoprotein (snoRNP) rRNA methylation complex > snoRNP scaffold component Nop56 (5); Protein biosynthesis > ribosome biogenesis > rRNA biosynthesis > post-transcriptional rRNA modification > methylation > C/D small nucleolar ribonucleoprotein (snoRNP) rRNA methylation complex > snoRNP scaffold component Nop58 (3); Protein biosynthesis > ribosome biogenesis > rRNA biosynthesis > post-transcriptional rRNA modification > methylation > C/D small nucleolar ribonucleoprotein (snoRNP) rRNA methylation complex > component Snu13 (2); Protein biosynthesis > ribosome biogenesis > rRNA biosynthesis > post-transcriptional rRNA modification > methylation > C/D small nucleolar ribonucleoprotein (snoRNP) rRNA methylation complex > auxiliary assembly component NUFIP (2)
